UMP biosynthesis via salvage pathway in Acinetobacter stercoris

Class: Pyrimidine metabolism. Proteins placed by automatic annotation (unreviewed entries).

Sub-pathway: UMP from uracil
Step 1 of 1: uracil phosphoribosyltransferase (EC 2.4.2.9). Genes: upp (KPC_0161, A0A2U3MUF4)
  UMP + diphosphate = 5-phospho-alpha-D-ribose 1-diphosphate + uracil [RHEA:13017]
